Organism: Schrenkiella parvula
Source: MapMan bin assignment (PLAZA 5.0)

Genes assigned to this bin (4):
Sp7g24480, Sp4g18760, Sp5g09400, Sp6g39030

MapMan bin: Cellular respiration > glycolysis > cytosolic glycolysis > fructose-bisphosphate aldolase (FBA)
Identifier: 2.1.1.2
Parent bin: Cellular respiration > glycolysis > cytosolic glycolysis
